SYT9: predicted functional interactions
Reactome functional interaction network. Organism: Homo sapiens.

- SYT9 has a predicted functional interaction (classifier score) with DOC2A (0.93), RPH3AL (0.89), SYT10 (0.95), SYT11 (0.93), SYT12 (0.93), SYT13 (0.93), SYT3 (0.89), SYT4 (0.91), SYT5 (0.93), SYT6 (0.89).